Secondary metabolism > terpenoids > cycloartenol biosynthesis
Panicum hallii, MapMan bin assignment (PLAZA 5.0)

Identifier: 9.1.5
Parent bin: Secondary metabolism > terpenoids
Child terms with annotated genes: Secondary metabolism > terpenoids > cycloartenol biosynthesis > squalene synthase (1); Secondary metabolism > terpenoids > cycloartenol biosynthesis > squalene epoxidase (1); Secondary metabolism > terpenoids > cycloartenol biosynthesis > cycloartenol synthase (1)

Secondary metabolism > terpenoids > cycloartenol biosynthesis > squalene synthase (1):
Pahal.9G044700

Secondary metabolism > terpenoids > cycloartenol biosynthesis > squalene epoxidase (1):
- Pahal.9G544900

Secondary metabolism > terpenoids > cycloartenol biosynthesis > cycloartenol synthase (1):
- Pahal.1G031700
